Oryzalexin A-F biosynthesis

Organism: Cannabis sativa subsp. indica
Source: Plant Reactome R-CSK-1119371; GO: diterpene phytoalexin biosynthetic process (GO:0051502)

Inferred computationally, by protein orthology, from the curated rice pathway; names of forms and residue numbers follow that pathway's proteins.

Parent pathway: Secondary metabolism

Steps:

Reaction 1: ent-sandaracopimaradiene synthase
Equation: ent-copalyl diphosphate → ent-sandaracopimaradiene + PPi
Takes place in: plastid stroma
Catalysed by: PK02671.1, carbon-oxygen lyase activity, acting on phosphates (EC 4.2.3)
Where:
  ent-copalyl diphosphate = 5beta,9alpha,10alpha-labda-8(20),13-dien-15-yl diphosphate
  ent-sandaracopimaradiene = ent-sandaracopimara-8(14),15-diene

Genes (1): PK02671.1